isoleucine biosynthesis I

Organism: Solanum tuberosum
Source: PotatoCyc_SGN Gramene table (computationally predicted pathway/genome database)
The source copy stores no step order; order and directions below are inferred from shared metabolites.

Identifier: ILEUSYN-PWY
Pathway class: L-isoleucine Biosynthesis
Linked pathways: L-threonine -> threonine biosynthesis from homoserine
Evidence in the reference record: experimental

Summary (from the reference record of this pathway):
All three branched-chain amino acids, leucine, isoleucine and valine, are essential amino acids, which human and animals must obtain from their diet. The biosynthesis pathways in plants are largely inferred from microbial pathways. Valine and leucine are both derived from pyruvate. Their biosynthesis shares the same initial steps. On the other hand, isoleucine is derived from threonine. However, the isoleucine biosynthesis pathway is almost parallel to valine biosynthesis, except for its first step which involves a threonine deaminase. These two pathways share four common enzymes, each enzyme has dual substrate specificity. Many steps in the branched-chain amino acid biosynthesis pathways are commercially significant targets for herbicides. They include threonine deaminase, acetolactate synthase, and ketol-acid reductoisomerase. This pathway occurs in plastids.

Reaction steps:
1. L-threonine => 2-oxobutanoate + ammonium (EC 4.3.1.19; THREDEHYD-RXN)
   enzyme: THREONINE DEHYDRATASE, encoded by SGNU288172, SGNU271482, SGNU271483, SGNU288173
2. H+ + pyruvate + 2-oxobutanoate => (S)-2-aceto-2-hydroxybutanoate + CO2 (EC 2.2.1.6; ACETOOHBUTSYN-RXN)
   enzyme: ACETOLACTATE SYNTHASE, encoded by SGNU269689, SGNU269690, SGNU287514, SGNU291530, SGNU292000, SGNU292949, SGNU279994
3. H+ + (S)-2-aceto-2-hydroxybutanoate + NADPH => (R)-2,3-dihydroxy-3-methylpentanoate + NADP+ (EC 1.1.1.86; ACETOOHBUTREDUCTOISOM-RXN)
   enzyme: KETOL-ACID REDUCTOISOMERASE, encoded by SGNU268056, SGNU268053, SGNU286618, SGNU268054, SGNU286616, SGNU281572, SGNU268052, SGNU268055, SGNU268057, SGNU286617
4. (R)-2,3-dihydroxy-3-methylpentanoate => (3S)-3-methyl-2-oxopentanoate + H2O (EC 4.2.1.9; DIHYDROXYMETVALDEHYDRAT-RXN)
   enzyme: DIHYDROXYACID DEHYDRATASE, encoded by SGNU289754, SGNU278334, SGNU268530, SGNU268531

Genes (25): SGNU288172, SGNU271482, SGNU271483, SGNU288173, SGNU269689, SGNU269690, SGNU287514, SGNU291530, SGNU292000, SGNU292949, SGNU279994, SGNU268056, SGNU268053, SGNU286618, SGNU268054, SGNU286616, SGNU281572, SGNU268052, SGNU268055, SGNU268057, SGNU286617, SGNU289754, SGNU278334, SGNU268530, SGNU268531
